Organism: Rattus norvegicus (translated from human by orthology)
Evidence: text mining, prediction, high-throughput screens or automatic expansion of pathway diagrams; not curated as such by hand

Text-mined or predicted regulation:
- Epas1 induces transcription of [this gene product] [ExTRI; PMID 24576667]
- Transcription factors without a cited paper, each regulates transcription of [this gene product]: A0A8I5ZMQ8, E2f4, Fos, Tfap2c [PAZAR, DoRothEA confidence D]; Gtf2b, Tal1 [ENCODE-proximal]

Target: Flvcr1
Identifier: M0RB11